Organism: Coffea canephora
Source: MapMan bin assignment (PLAZA 5.0)

Genes assigned to this bin (3):
- Cc00_g07710
- Cc02_g36930
- Cc03_g00790

MapMan bin: External stimuli response > light > red/far red light > phytochrome photoreceptor (PHY)
Identifier: 26.1.1.1
Parent bin: External stimuli response > light > red/far red light
